Urate degradation in Caulobacter vibrioides NA1000

Class: Purine metabolism. Proteins placed by automatic annotation (unreviewed entries).

Sub-pathway: (S)-allantoin from urate
Step 3 of 3: 2-oxo-4-hydroxy-4-carboxy-5-ureidoimidazoline decarboxylase (EC 4.1.1.97). Genes: CCNA_02689 (A0A0H3CCU1)
  5-hydroxy-2-oxo-4-ureido-2,5-dihydro-1H-imidazole-5-carboxylate + H(+) = (S)-allantoin + CO2 [RHEA:26301]
